KBase model GCF_000020065.1, a genome-scale metabolic model of Metamycoplasma arthritidis 158L3-1: subsystems with one or two reactions
The model file names no subsystems; reactions are grouped by the subsystem or pathway that their identifiers have in BiGG, VMH, KEGG or MetaCyc, so a group may be only a fragment of its pathway.

1. diphosphate phosphohydrolase, EC 3.6.1.1
   H2O + PPi -> 2 Phosphate + H+  (cytosol)
   Genes: MARTH_RS01085
Subsystem: (aminomethyl)phosphonate degradation

1. ATP:acetate phosphotransferase, EC 2.7.2.1, 2.7.2.15
   ATP + Acetate <-> ADP + Acetylphosphate  (cytosol)
   Genes: MARTH_RS02540
Subsystem: Taurine and hypotaurine metabolism

1. H2Ot5
   H2O [cytosol] -> H2O [extracellular space]
Subsystem: Transport, Vacuolar

1. lactate oxidation, EC 1.1.2.3
   L-Lactate + Ubiquinone-8 -> Pyruvate + Ubiquinol-8  (cytosol)
   Genes: MARTH_RS00415
2. L-Lactate dehydrogenase (menaquinone), EC 1.1.2.3
   L-Lactate + Menaquinone 8 -> Pyruvate + Menaquinol 8  (cytosol)
   Genes: MARTH_RS00415
Subsystem: Oxidative Phosphorylation

1. acyl-CoA:sn-glycerol-3-phosphate 1-O-acyltransferase, EC 2.3.1.15
   Glycerol-3-phosphate + strcoa -> CoA + 1-octadecanoyl-sn-glycerol 3-phosphate  (cytosol)
   Genes: MARTH_RS02750 and MARTH_RS03240
Subsystem: superpathway of phospholipid biosynthesis I (bacteria)

1. 6-Amino-2-oxohexanoate cyclation
   2-Oxo-6-aminocaproate -> H2O + H+ + delta1-Piperideine-2-carboxylate  (cytosol)
Subsystem: Lysine degradation

1. L-cysteinylglycine dipeptidase, EC 3.4.11.1, 3.4.11.2, 3.4.11.23
   H2O + Cys-Gly <-> Glycine + L-Cysteine  (cytosol)
   Genes: MARTH_RS01630 or (MARTH_RS03050 and MARTH_RS03045) or MARTH_RS01335
2. glutathione gamma-glutamylaminopeptidase, EC 2.3.2.2, 3.4.19.13
   L-Glutamate + Cys-Gly -> H2O + GSH  (cytosol)
Subsystem: Glutathione metabolism

1. F(1)-ATPase, EC 3.6.3.14, 7.1.2.2
   ADP [cytosol] + Phosphate [cytosol] + 4 H+ [extracellular space] <-> H2O [cytosol] + ATP [cytosol] + 3 H+ [cytosol]
   Genes: MARTH_RS01850 and MARTH_RS00220 and MARTH_RS00200 and MARTH_RS00210 and MARTH_RS00215 and MARTH_RS00205
Subsystem: ATP biosynthesis

1. D-fructose-6-phosphate D-erythrose-4-phosphate-lyase (adding phosphate; acetyl-phosphate-forming), EC 4.1.2.22
   Phosphate + D-fructose-6-phosphate -> H2O + Acetylphosphate + D-Erythrose4-phosphate  (cytosol)
   Genes: MARTH_RS01745
2. D-Fructose 6-phosphate:D-glyceraldehyde-3-phosphate glycolaldehyde transferase, EC 2.2.1.1
   D-fructose-6-phosphate + Glyceraldehyde3-phosphate <-> D-Xylulose5-phosphate + D-Erythrose4-phosphate  (cytosol)
   Genes: MARTH_RS01105
Subsystem: Carbon fixation in photosynthetic organisms

1. Glycerol:NAD+ oxidoreductase, EC 1.1.1.-, 1.1.1.1, 1.1.1.21
   NAD + Glycerol <-> NADH + H+ + D-Glyceraldehyde  (cytosol)
   Genes: MARTH_RS02740
Subsystem: Glycerolipid metabolism

1. potassium transport out via proton antiport, EC 2.A.37.-.-
   H+ [extracellular space] + K+ [cytosol] <-> H+ [cytosol] + K+ [extracellular space]
   Genes: MARTH_RS01760 or MARTH_RS00225
Subsystem: Channel-type facilitator

1. adenylate kinase (Inorganic triphosphate)
   AMP + Triphosphate <-> ADP + PPi  (cytosol)
   Genes: MARTH_RS01635
Subsystem: Nucleotide Metabolism

1. allantoate amidohydrolase, EC 3.5.3.9
   CO2 + 2 NH3 + Ureidoglycolate -> 2 H2O + 2 H+ + Allantoate  (cytosol)
Subsystem: Alternate Carbon Metabolism

1. fatty-acyl-ACP hydrolase, EC 3.1.2.14
   ACP + tetradecenoate -> H2O + Tetradecenoyl-ACP  (cytosol)
2. fatty-acyl-ACP hydrolase, EC 3.1.2.14
   ACP + hexadecenoate -> H2O + Hexadecenoyl-ACP  (cytosol)
Subsystem: Cell Envelope Biosynthesis

1. calcium transport in/out via proton antiporter, EC 2.A.19.-.-
   Ca2+ [extracellular space] + H+ [cytosol] -> Ca2+ [cytosol] + H+ [extracellular space]
Subsystem: Transport, extracellular

1. pyridoxal oxidase
   2 H2O + 0.5 O2 + NH3 + Pyridoxal -> 2 H2O2 + PM  (cytosol)
Subsystem: Pyridoxine Metabolism

1. D-arabino-hex-3-ulose-6-phosphate isomerase, EC 5.3.1.27
   D-fructose-6-phosphate -> D-arabino-6-Phospho-hex-3-ulose  (cytosol)
2. D-fructose-1,6-bisphosphate D-glyceraldehyde-3-phosphate-lyase (glycerone-phosphate-forming), EC 4.1.2.13
   D-fructose-1,6-bisphosphate -> Glycerone-phosphate + Glyceraldehyde3-phosphate  (cytosol)
Subsystem: Methane metabolism

1. ketol-acid reductoisomerase (2-Acetolactate), EC 1.1.1.86
   NADPH + H+ + 2-Aceto-2-hydroxybutanoate -> NADP + 2,3-Dihydroxy-3-methylvalerate  (cytosol)
Subsystem: superpathway of branched chain amino acid biosynthesis

1. malolactic enzyme, EC 4.1.1.101
   CO2 + L-Lactate -> H+ + L-Malate  (cytosol)
Subsystem: L-malate degradation I

1. rxn07757, EC 1.13.12.-
   H2O + NAD + Formaldehyde + XAN -> NADH + O2 + H+ + 3-Methylxanthine  (cytosol)
2. rxn07763, EC 1.13.12.-
   H2O + NAD + Formaldehyde + 3-Methylxanthine -> NADH + O2 + H+ + Theophylline  (cytosol)
Subsystem: Caffeine metabolism

1. stearoyl-CoA desaturase (n-C18:0CoA -> n-C18:1CoA)
   2 H2O + NADP + Octadecenoyl-CoA -> NADPH + O2 + 2 H+ + strcoa  (cytosol)
2. Fatty acid oxidation (n-C16:1)
   7 NADH + PPi + AMP + 8 Acetyl-CoA + 2 H+ + 6 FADH2 -> 7 H2O + ATP + 7 NAD + 8 CoA + 6 FAD + hexadecenoate  (cytosol)
Subsystem: Fatty Acid Metabolism

1. 2-dehydro-3-deoxy-L-pentonate glycolaldehyde-lyase (pyruvate-forming), EC 4.1.2.18, 4.1.2.28
   Pyruvate + Glycolaldehyde -> 2-Dehydro-3-deoxy-L-pentonate  (cytosol)
2. 2-Dehydro-3-deoxy-L-arabinonate hydro-lyase, EC 4.2.1.141, 4.2.1.43
   2-Dehydro-3-deoxy-L-pentonate -> H2O + 2,5-Dioxopentanoate  (cytosol)
Subsystem: Ascorbate and aldarate metabolism

1. UDP-N-acetylmuramate:L-alanine ligase (ADP-forming), EC 6.3.2.8
   ATP + L-Alanine + UDP-MurNAc -> ADP + Phosphate + H+ + UDP-N-acetylmuramoyl-L-alanine  (cytosol)
2. UDP-N-acetylmuramoyl-L-alanine:D-glutamate ligase(ADP-forming), EC 6.3.2.9
   ATP + D-Glutamate + UDP-N-acetylmuramoyl-L-alanine -> ADP + Phosphate + H+ + UDP-N-acetylmuramoyl-L-alanyl-D-glutamate  (cytosol)
Subsystem: D-Glutamine and D-glutamate metabolism

1. 4-hydroxybenzaldehyde:NAD+ oxidoreductase, EC 1.2.1.28, 1.2.1.64
   H2O + NAD + p-Hydroxybenzaldehyde -> NADH + 2 H+ + 4-Hydroxybenzoate  (cytosol)
Subsystem: Toluene degradation

1. D-Amino acid dehydrogenase, EC 1.4.99.1
   NH3 + Pyruvate + FADH2 -> H2O + FAD + H+ + D-Alanine  (cytosol)
Subsystem: Alanine and Aspartate Metabolism

1. UDPglucose:D-glucose-6-phosphate 1-alpha-D-glucosyltransferase, EC 2.4.1.15
   UDP + Trehalose 6-phosphate -> UDP-glucose + D-glucose-6-phosphate  (cytosol)
Subsystem: trehalose biosynthesis I

1. ATP diphosphohydrolase (phosphate-forming), EC 3.6.1.5
   2 Phosphate + 3 H+ + UMP -> 2 H2O + UTP  (cytosol)
Subsystem: UTP and CTP dephosphorylation II

1. L-Aspartate-4-semialdehyde hydro-lyase (adding pyruvate and cyclizing), EC 4.2.1.52
   Pyruvate + L-Aspartate4-semialdehyde -> 2 H2O + H+ + Dihydrodipicolinate  (cytosol)
Subsystem: L-lysine biosynthesis I

1. (S)-3-hydroxy-3-methylglutaryl-CoA acetoacetate-lyase (acetyl-CoA-forming), EC 4.1.3.4
   Acetyl-CoA + Acetoacetate -> HMG-CoA  (cytosol)
Subsystem: Synthesis and degradation of ketone bodies

1. L-homocysteine hydrogen-sulfide-lyase (deaminating; 2-oxobutanoate-forming), EC 4.4.1.2
   NH3 + H+ + 2-Oxobutyrate + H2S -> H2O + Homocysteine  (cytosol)
Subsystem: Sulfur metabolism

1. heptosyltransferase I (LPS core synthesis), EC 2.4.-.-
   3 H+ + kdo2-lipid a + ADP-L-glycero-D-manno-heptose -> ADP + heptosyl-kdo2-lipidA  (cytosol)
2. heptosyltransferase II (LPS core synthesis), EC 2.-.-.-
   ADP-L-glycero-D-manno-heptose + heptosyl-kdo2-lipidA -> ADP + heptosyl-heptosyl-kdo2-lipidA  (cytosol)
Subsystem: Lipid A-core biosynthesis (E. coli K-12)

1. Fatty acid biosynthesis (n-C18:0)
   8 H2O + 16 NADP + 7 CO2 + 7 ACP + Octadecanoyl-ACP -> 16 NADPH + 15 H+ + Acetoacetyl-ACP + 7 Malonyl-acyl-carrierprotein-  (cytosol)
Subsystem: Fatty acid synthesis

1. fumarate reductase, EC 1.3.99.1
   Fumarate + 2-Demethylmenaquinol 8 -> Succinate + 2-Demethylmenaquinone 8  (cytosol)
Subsystem: Citric Acid Cycle

1. diaminopimelate dehydrogenase
   NADPH + NH3 + 2 H+ + tetrahydrodipicolinate -> NADP + meso-2,6-Diaminopimelate  (cytosol)
Subsystem: Threonine and Lysine Metabolism

1. rxn04782, EC 4.1.1.-
   CO2 + Acetaldehyde -> H+ + 3-Oxopropanoate  (cytosol)
Subsystem: Chloroalkane and chloroalkene degradation

1. L-Alanine:3-oxopropanoate aminotransferase, EC 2.6.1.18
   L-Alanine + 3-Oxopropanoate -> Pyruvate + beta-Alanine  (cytosol)
Subsystem: beta-Alanine metabolism

1. acyl-CoA dehydrogenase (isovaleryl-CoA), EC 1.3.99.10
   NADH + H+ + Dimethylacryloyl-CoA -> NAD + Isovaleryl-CoA  (cytosol)
2. 3-isopropylmalate dehydrogenase
   NAD + 2-Isopropylmalate -> NADH + CO2 + 4MOP  (cytosol)
Subsystem: Valine, leucine, and isoleucine metabolism

1. isocitrate glyoxylate-lyase (succinate-forming), EC 4.1.3.1
   Isocitrate -> Succinate + Glyoxalate  (cytosol)
Subsystem: Glyoxylate and dicarboxylate metabolism

1. Tag O reaction for initiation of teichoic acid
   Phosphate + 2 H+ + UMP + N-Acetyl-D-glucosamine -> 2 H2O + UDP-N-acetylglucosamine  (cytosol)
Subsystem: Cell wall biosynthesis

1. Anthranilate,NADH:oxygen oxidoreductase (1,2-hydroxylating, deaminating, decarboxylating), EC 1.14.12.1
   NAD + CO2 + NH3 + Catechol -> NADH + O2 + 3 H+ + Anthranilate  (cytosol)
Subsystem: Aminobenzoate degradation

1. alpha,alpha-Trehalose-6-phosphate phosphoglucohydrolase, EC 3.2.1.122, 3.2.1.93
   D-Glucose + D-glucose-6-phosphate -> H2O + Trehalose 6-phosphate  (cytosol)
Subsystem: Starch and sucrose metabolism

1. Hydrogen:NAD+ oxidoreductase, EC 1.12.1.2, 1.12.1.5
   NADH + H+ -> NAD + H2  (cytosol)
Subsystem: hydrogen oxidation II (aerobic, NAD)

1. D-arabinose aldose-ketose-isomerase, EC 5.3.1.3
   D-Ribulose -> D-Arabinose  (cytosol)
Subsystem: D-arabinose degradation II

1. Guanosine aminohydrolase, EC 3.5.4.15
   NH3 + Xanthosine -> H2O + H+ + Guanosine  (cytosol)
Subsystem: superpathway of purines degradation in plants

1. uricase, EC 1.7.3.3
   CO2 + H2O2 + H+ + Allantoin -> 2 H2O + O2 + Urate  (cytosol)
Subsystem: Nucleotides and nucleic acids

1. (S)-3-methyl-2-oxopentanoate:NAD+ 2-oxidoreductase (CoA-methylbutanoylating), EC 1.2.1.-, 1.2.1.25
   NAD + CoA + 3MOP -> NADH + CO2 + 2-Methylbutyryl-CoA  (cytosol)
Subsystem: L-isoleucine degradation I

1. GTP 7,8-8,9-dihydrolase, EC 3.5.4.16
   H2O + GTP -> Formate + H+ + 7,8-Dihydroneopterin 3'-triphosphate  (cytosol)
2. 1,4-dihydroxy-2-naphthoate octaprenyltransferase, EC 2.5.1.74
   1-4-Dihydroxy-2-naphthoate + Farnesylfarnesylgeraniol -> CO2 + PPi + 2-Demethylmenaquinol 8  (cytosol)
Subsystem: superpathway of chorismate metabolism

1. glycinamide ribonucleotide transformylase, EC 2.1.2.-
   ATP + Formate + GAR -> ADP + Phosphate + H+ + N-Formyl-GAR  (cytosol)
Subsystem: superpathway of purine nucleotides de novo biosynthesis II

1. L-tyrosine ammonia-lyase (trans-p-hydroxycinnamate-forming), EC 4.3.1.23, 4.3.1.25
   NH3 + 4-Coumarate -> L-Tyrosine  (cytosol)
Subsystem: Tyrosine metabolism

1. trans-hexaprenyltranstransferase, EC 2.5.1.-, 2.5.1.30
   Isopentenyldiphosphate + all-trans-Hexaprenyl diphosphate -> PPi + H+ + all-trans-Heptaprenyl diphosphate  (cytosol)
Subsystem: Teichoic acid biosynthesis

1. D-AlanineD-Alanine ligase (ADP-forming), EC 6.3.2.4
   ATP + 2 D-Alanine -> ADP + Phosphate + H+ + Ala-Ala  (cytosol)
Subsystem: D-Alanine metabolism

1. Nucleoside triphosphate pyrophosphorylase (dttp), EC 3.6.1.-
   PPi + 2 H+ + dTMP -> H2O + TTP  (cytosol)
Subsystem: Nucleotide Salvage Pathway